Pathway: Ribosome biogenesis in eukaryotes - Ochotona curzoniae (black-lipped pika)
KEGG pathway ocz03008
Organism: Ochotona curzoniae (black-lipped pika) (Eukaryotes > Animals > Mammals > Lagomorpha)
Derived from the reference map by orthology, which does not show that the pathway is active here.
Class: Genetic Information Processing > Translation

Ribosomes are the cellular factories responsible for making proteins. In eukaryotes, ribosome biogenesis involves the production and correct assembly of four rRNAs and about 80 ribosomal proteins. It requires hundreds of factors not present in the mature particle. In the absence of these proteins, ribosome biogenesis is stalled and cell growth is terminated even under optimal growth conditions. The primary pre-rRNA transcript is assembled into the 90S pre-ribosome, which contains both 40S and 60S assembly factors. Within this complex, the pre-rRNA is cleaved. pre-60S ribosomes are subjected to several sequential processing steps in the nucleoplasm involving numerous assembly intermediates before it is exported to the cytoplasm and matured into the 60S ribosomal subunit. The pre-40S ribosome is matured to the small ribosomal subunit in the cytoplasm by cleavage.

## Genes
* POP1 (121151310): ribonuclease P/MRP protein subunit POP1 [K01164; EC 3.1.26.5]
* 121162723: 18S ribosomal RNA [K01979]
* 121164491: 5.8S ribosomal RNA [K01986]
* 121164498: 5.8S ribosomal RNA [K01986]
* CSNK2B (121161934): casein kinase II subunit beta [K03115]
* EIF6 (121157380): translation initiation factor 6 [K03264]
* POP5 (121172068): ribonuclease P/MRP protein subunit POP5 [K03537; EC 3.1.26.5]
* POP4 (121153751): ribonuclease P protein subunit POP4 [K03538; EC 3.1.26.5]
* DROSHA (121154455): (RefSeq) ribonuclease 3 [K03685; EC 3.1.26.3]
* GTPBP4 (121147984): nucleolar GTP-binding protein [K06943]
* 121167470: nucleolar GTP-binding protein [K06943]
* RIOK1 (121159027): RIO kinase 1 [K07178; EC 2.7.11.1]
* RIOK2 (121160343): RIO kinase 2 [K07179; EC 2.7.11.1]
* NMD3 (121152701): 60S ribosomal export protein NMD3 [K07562]
* RAN (121160828): GTP-binding nuclear protein Ran isoform X1 [K07936]
* RCL1 (121162071): RNA 3'-terminal phosphate cyclase-like protein [K11108]
* NHP2 (121154879): H/ACA ribonucleoprotein complex subunit 2 [K11129]
* DKC1 (121152526): H/ACA ribonucleoprotein complex subunit 4 [K11131; EC 5.4.99.-]
* NOB1 (121157952): RNA-binding protein NOB1 [K11883]
* XRN1 (121152615): (RefSeq) 5'-3' exoribonuclease 1 isoform X1 [K12618; EC 3.1.13.-]
* XRN2 (121157474): (RefSeq) 5'-3' exoribonuclease 2 isoform X1 [K12619; EC 3.1.13.-]
* 121166653: 5'-3' exoribonuclease 2 isoform X1 [K12619; EC 3.1.13.-]
* 121159398: U4/U6 small nuclear ribonucleoprotein SNU13 [K12845]
* SNU13 (121160764): U4/U6 small nuclear ribonucleoprotein SNU13 [K12845]
* REXO2 (121154124): (RefSeq) oligoribonuclease, mitochondrial isoform X1 [K13288; EC 3.1.-.-]
* NXF1 (121157611): nuclear RNA export factor 1 [K14284]
* 121169072: nuclear RNA export factor 2-like [K14284]
* 121169073: nuclear RNA export factor 1-like [K14284]
* 121169076: nuclear RNA export factor 2-like [K14284]
* 121169077: nuclear RNA export factor 2-like [K14284]
* NXF5 (121169082): nuclear RNA export factor 5 [K14284]
* 121146263: NTF2-related export protein 2-like [K14285]
* NXT1 (121157471): NTF2-related export protein 1 [K14285]
* NXT2 (121169388): NTF2-related export protein 2 isoform X1 [K14285]
* XPO1 (121165012): exportin-1 isoform X1 [K14290]
* RPP25 (121148300): ribonucleases P/MRP protein subunit RPP25 [K14525; EC 3.1.26.5]
* RPP25L (121172464): ribonucleases P/MRP protein subunit RPP25 [K14525; EC 3.1.26.5]
* POP7 (121151958): ribonuclease P/MRP protein subunit RPP20 [K14527; EC 3.1.26.5]
* RPP40 (121159041): ribonucleases P/MRP protein subunit RPP40 [K14530; EC 3.1.26.5]
* EFL1 (121148530): ribosome assembly protein 1 [K14536; EC 3.6.5.-]
* GNL2 (121152254): nuclear GTP-binding protein [K14537]
* GNL3 (121165768): nuclear GTP-binding protein [K14538]
* GNL3L (121168200): nuclear GTP-binding protein [K14538]
* LSG1 (121171276): large subunit GTPase 1 [K14539; EC 3.6.1.-]
* NOL6 (121144805): U3 small nucleolar RNA-associated protein 22 [K14544]
* RRP7A (121160920): ribosomal RNA-processing protein 7 [K14545]
* WDR43 (121164778): U3 small nucleolar RNA-associated protein 5 [K14546]
* UTP4 (121157965): U3 small nucleolar RNA-associated protein 4 [K14548]
* UTP15 (121160378): U3 small nucleolar RNA-associated protein 15 [K14549]
* WDR75 (121150718): NET1-associated nuclear protein 1 (U3 small nucleolar RNA-associated protein 17) [K14552]
* UTP18 (121169978): U3 small nucleolar RNA-associated protein 18 [K14553]
* WDR36 (121160366): U3 small nucleolar RNA-associated protein 21 [K14554]
* 121167816: transducin beta-like protein 3 [K14555]
* WDR3 (121168349): U3 small nucleolar RNA-associated protein 12 [K14556]
* MPHOSPH10 (121148974): U3 small nucleolar RNA-associated protein MPP10 [K14559]
* IMP3 (121148816): U3 small nucleolar ribonucleoprotein protein IMP3 [K14560]
* IMP4 (121155686): U3 small nucleolar ribonucleoprotein protein IMP4 [K14561]
* FBLL1 (121153154): rRNA 2'-O-methyltransferase fibrillarin [K14563; EC 2.1.1.-]
* FBL (121153650): rRNA 2'-O-methyltransferase fibrillarin [K14563; EC 2.1.1.-]
* NOP56 (121157450): nucleolar protein 56 [K14564]
* NOP58 (121159408): nucleolar protein 58 [K14565]
* 121168106: nucleolar protein 58 [K14565]
* FCF1 (121152967): U3 small nucleolar RNA-associated protein 24 [K14566]
* UTP14A (121169291): U3 small nucleolar RNA-associated protein 14 [K14567]
* BMS1 (121149770): ribosome biogenesis protein BMS1 [K14569]
* NVL (121160064): ribosome biogenesis ATPase [K14571]
* MDN1 (121158762): midasin [K14572]
* RBM28 (121170747): nucleolar protein 4 [K14573]
* SBDS (121151427): ribosome maturation protein SDO1 [K14574]
* AFG2A (121147402): ATPase family gene 2 protein homolog A [K14575]
* AK6 (121155627): adenylate kinase [K18532; EC 2.7.4.3]
